Organism: Phreatobacter oligotrophus. Proteins placed by automatic annotation (unreviewed entries).

Member: thymidylate synthase (EC 2.1.1.45). Genes: thyA (C8P69_102502, A0A2T4ZGW1)
  dUMP + (6R)-5,10-methylene-5,6,7,8-tetrahydrofolate = 7,8-dihydrofolate + dTMP [RHEA:12104]

Pathway: dTTP biosynthesis (pyrimidine metabolism) in Phreatobacter oligotrophus.
